Carbohydrate-active enzymes of one genome, by CAZy family (locus or protein name [GenBank protein]).
Glycoside Hydrolases (GH) in 45 proteins; GlycosylTransferases (GT) in 54 proteins; Carbohydrate Esterases (CE) in 9 proteins; Carbohydrate-Binding Modules (CBM) in 7 proteins

GH1 (2): C1M55_17010 [AUS32632.1]; C1M55_14415 [AUS32176.1]
GH2 (1): C1M55_21655 [AUS33438.1]
GH3 (2): C1M55_18785 [AUS35438.1]; C1M55_05510 [AUS30622.1]
GH5 (2): C1M55_13505 [AUS32017.1]; C1M55_29060 [AUS35611.1]
GH13 (3): C1M55_19285 [AUS35448.1]; C1M55_18885 [AUS32958.1]; C1M55_17265 (TreY) [AUS32680.1]
GH15 (2): C1M55_03905 (OtsB) [AUS30331.1]; C1M55_18530 [AUS32896.1]
GH25 (2): C1M55_28095 [AUS34594.1]; C1M55_30405 [AUS35000.1]
GH43 (1): C1M55_01365 [AUS35095.1]
GH57 (1): C1M55_12375 [AUS35307.1]
GH63 (1): C1M55_30410 [AUS35001.1]
GH71 (2): C1M55_03980 [AUS30345.1]; C1M55_21575 [AUS33426.1]
GH76 (1): C1M55_07130 [AUS30900.1]
GH183 (3): C1M55_27585 [AUS34500.1]; C1M55_27625 [AUS34507.1]; C1M55_19050 [AUS32987.1]
GH184 (7): C1M55_31450 [AUS35796.1]; C1M55_30905 [AUS35667.1]; C1M55_01765 [AUS29954.1]; C1M55_02555 [AUS30101.1]; C1M55_31630 [AUS35808.1]; C1M55_11740 [AUS31713.1]; C1M55_12105 [AUS31778.1]
GHnc (10): C1M55_20495 [AUS33232.1]; C1M55_23345 [AUS33741.1]; C1M55_24270 [AUS35534.1]; C1M55_21025 [AUS33325.1]; C1M55_21540 [AUS33420.1]; C1M55_06580 [AUS30810.1]; C1M55_11345 [AUS31643.1]; C1M55_04475 [AUS30439.1]; C1M55_20500 [AUS33233.1]; C1M55_20730 [AUS33275.1]
GHnc+CBM50 (1): C1M55_14695 [AUS32221.1]
GT1 (2): C1M55_05210 [AUS30569.1]; C1M55_13890 [AUS32086.1]
GT2 (15): C1M55_01235 [AUS29870.1]; C1M55_10925 [AUS31577.1]; C1M55_01295 [AUS29878.1]; C1M55_01265 [AUS35091.1]; C1M55_06595 [AUS30813.1]; C1M55_09235 [AUS31274.1]; C1M55_18260 [AUS32849.1]; C1M55_01085 [AUS29844.1]; C1M55_06635 [AUS30818.1]; C1M55_01280 [AUS29876.1]; C1M55_09140 (MftF) [AUS35237.1]; C1M55_06690 [AUS30827.1]; C1M55_12785 [AUS31897.1]; C1M55_06630 [AUS30817.1]; C1M55_04975 [AUS30530.1]
GT4 (14): C1M55_06625 [AUS30816.1]; C1M55_08620 [AUS35225.1]; C1M55_06610 [AUS35183.1]; C1M55_06695 [AUS30828.1]; C1M55_05460 [AUS30613.1]; C1M55_06680 [AUS30825.1]; C1M55_12370 [AUS31824.1]; C1M55_08190 (MshA) [AUS31094.1]; C1M55_20540 [AUS33239.1]; C1M55_14480 [AUS32182.1]; C1M55_17660 [AUS32750.1]; C1M55_08015 [AUS35212.1]; C1M55_21630 [AUS33436.1]; C1M55_21610 [AUS33433.1]
GT20 (2): C1M55_04810 [AUS30502.1]; C1M55_06485 [AUS30792.1]
GT26 (1): C1M55_06700 [AUS30829.1]
GT28 (1): C1M55_17495 (MurG) [AUS32721.1]
GT35 (1): C1M55_19280 [AUS33025.1]
GT39 (1): C1M55_22015 [AUS33505.1]
GT51 (3): C1M55_29910 [AUS34913.1]; C1M55_02615 [AUS30110.1]; C1M55_30210 [AUS34965.1]
GT53 (3): C1M55_01160 [AUS29859.1]; C1M55_17005 [AUS32631.1]; C1M55_01155 [AUS29858.1]
GT81 (1): C1M55_20565 [AUS33243.1]
GT85 (1): C1M55_01195 [AUS35088.1]
GT87 (4): C1M55_08980 [AUS31231.1]; C1M55_14975 [AUS32269.1]; C1M55_02070 [AUS30008.1]; C1M55_31205 [AUS35718.1]
GT89 (1): C1M55_01100 [AUS29847.1]
GT119 (3): C1M55_17500 (FtsW) [AUS32722.1]; C1M55_24020 (FtsW) [AUS33864.1]; C1M55_00165 [AUS29681.1]
GTnc (1): C1M55_06395 [AUS30776.1]
CE1 (4): C1M55_01110 [AUS29849.1]; C1M55_17895 [AUS35420.1]; C1M55_01105 [AUS29848.1]; C1M55_27325 [AUS35585.1]
CE4 (1): C1M55_23970 [AUS33854.1]
CE9 (2): C1M55_19645 [AUS33088.1]; C1M55_04725 [AUS30485.1]
CE14 (2): C1M55_21010 (McA) [AUS35480.1]; C1M55_20680 (MshB) [AUS33265.1]
CBM48+GH13 (4): C1M55_12325 (GlgX) [AUS31815.1]; C1M55_17260 (GlgX) [AUS32679.1]; C1M55_19290 [AUS33026.1]; C1M55_17350 (TreZ) [AUS32696.1]
CBM50 (2): C1M55_19870 [AUS33125.1]; C1M55_06240 [AUS30747.1]

This is Rhodococcus qingshengii djl-6-2.